Organism: Microcella alkaliphila JAM-AC0309, genome GCF_002355395.1 (Actinomycetota); 9 of 10 orthologous groups of one pathway present.

- PyrB, Asparta (COG0540; Hte carbamoyltransferase, catalytic subunit): CPY97_RS06915 (WP_096421365.1, 317 aa)
- AllB, Dihydroorotase (COG0044; EC 3.5.2.3): CPY97_RS06920 (WP_096421366.1, 441 aa)
- PyrD, Dihydroorotate dehydrogenase (COG0167; EC 1.3.5.2): CPY97_RS06425 (WP_096421284.1, 348 aa)
- PyrE, Orotate phosphoribosyltransferase (COG0461; EC 2.4.2.10): CPY97_RS00385 (WP_096419866.1, 182 aa)
- PyrF, Orotidine-5'-phosphate decarboxylase (COG0284; EC 4.1.1.23): CPY97_RS06940 (WP_096421370.1, 277 aa)
- Adk, Adenylate kinase (COG0563; EC 2.7.4.3): CPY97_RS02530 (WP_096420565.1, 193 aa), CPY97_RS08270 (WP_231923885.1, 195 aa)
- PyrH, Uridylate kinase (COG0528; EC 2.7.4.22): CPY97_RS09930 (WP_096422343.1, 237 aa)
- Ndk, Nucleoside diphosphate kinase (COG0105; EC 2.7.4.6): CPY97_RS10055 (WP_096422379.1, 140 aa)
- PyrG, CTP synthase (UTP-ammonia lyase) (COG0504; EC 6.3.4.2): CPY97_RS05700 (WP_096421166.1, 565 aa)
Not found in this genome: PyrC (COG0418)

Pathway or system: Pyrimidine biosynthesis.
